Organism: Tetraodon nigroviridis. Proteins placed by automatic annotation (unreviewed entries).

Sub-pathway: D-glucuronate from myo-inositol
Step 1 of 1: inositol oxygenase (EC 1.13.99.1). Genes: ENSTNIG00000019212.1 (H3DPG0)
  myo-inositol + O2 = D-glucuronate + H2O + H(+) [RHEA:23696]

Pathway: myo-inositol degradation into D-glucuronate (polyol metabolism) in Tetraodon nigroviridis.
